L-methionine biosynthesis via de novo pathway in Lachancea thermotolerans CBS 6340

Class: Amino-acid biosynthesis. Proteins placed by automatic annotation (unreviewed entries).

Sub-pathway: L-homoserine from L-aspartate
Step 2 of 3: aspartate-semialdehyde dehydrogenase (EC 1.2.1.11). Genes: KLTH0G11814g (C5DMV0)
  L-aspartate 4-semialdehyde + phosphate + NADP(+) = 4-phospho-L-aspartate + NADPH + H(+) [RHEA:24284]
Step 3 of 3: homoserine dehydrogenase (EC 1.1.1.3). Genes: KLTH0D17446g (C5DFS1)
  L-homoserine + NADP(+) = L-aspartate 4-semialdehyde + NADPH + H(+) [RHEA:15761]

Not placed at a step:
Other members. Genes: KLTH0C07018g (C5DE81)
